Gluconeogenesis in Caenorhabditis latens

Class: Carbohydrate biosynthesis. Proteins placed by automatic annotation (unreviewed entries).

Member: fructose-bisphosphatase (EC 3.1.3.11). Genes: FL83_17286 (A0A261B539)
  beta-D-fructose 1,6-bisphosphate + H2O = beta-D-fructose 6-phosphate + phosphate [RHEA:11064]
Member: triose-phosphate isomerase (EC 5.3.1.1). Genes: FL83_09776 (A0A261BZZ2)
  D-glyceraldehyde 3-phosphate = dihydroxyacetone phosphate [RHEA:18585]
